TRNA-queuosine biosynthesis in Lautropia mirabilis ATCC 51599

Class: tRNA modification. Proteins placed by automatic annotation (unreviewed entries).

Member: preQ1 synthase (EC 1.7.1.13). Genes: queF (HMPREF0551_2220, E7RZV6)
  7-aminomethyl-7-carbaguanine + 2 NADP(+) = 7-cyano-7-carbaguanine + 2 NADPH + 3 H(+) [RHEA:13409]
Member: tRNA-guanosine(34) preQ1 transglycosylase (EC 2.4.2.29). Genes: tgt (HMPREF0551_1620, E7RY56)
  7-aminomethyl-7-carbaguanine + guanosine(34) in tRNA = 7-aminomethyl-7-carbaguanosine(34) in tRNA + guanine [RHEA:24104]
Member: S-adenosylmethionine:tRNA ribosyltransferase-isomerase (EC 2.4.99.17). Genes: queA (HMPREF0551_1619, E7RY55)
  7-aminomethyl-7-carbaguanosine(34) in tRNA + S-adenosyl-L-methionine = epoxyqueuosine(34) in tRNA + adenine + L-methionine + 2 H(+) [RHEA:32155]
Member: epoxyqueuosine reductase (EC 1.17.99.6). Genes: queH (HMPREF0551_2300, E7S036)
  epoxyqueuosine(34) in tRNA + AH2 = queuosine(34) in tRNA + A + H2O [RHEA:32159]
